1-deoxy-D-xylulose 5-phosphate biosynthesis in Paenibacillus rhizophilus

Class: Metabolic intermediate biosynthesis. Proteins placed by automatic annotation (unreviewed entries).

Sub-pathway: 1-deoxy-D-xylulose 5-phosphate from D-glyceraldehyde 3-phosphate and pyruvate
Step 1 of 1: 1-deoxy-D-xylulose-5-phosphate synthase (EC 2.2.1.7). Genes: dxs (EH198_21375, A0A3N9NZL9)
  D-glyceraldehyde 3-phosphate + pyruvate + H(+) = 1-deoxy-D-xylulose 5-phosphate + CO2 [RHEA:12605]
